Chloroalkane and chloroalkene degradation in Guopingia tenuis
Subsystem of 2763656.3 (emmamglass/ProbioticsAndWomensHealth), a genome-scale metabolic model of Guopingia tenuis. It holds 5 reactions and 8 genes.
The model file names no subsystems; reactions are grouped by the subsystem or pathway that their identifiers have in BiGG, VMH, KEGG or MetaCyc, so a group may be only a fragment of its pathway.
Gene identifiers with a prefix, such as vsc:VSVS12_03338, appear to be sequence matches in KEGG and can belong to other species.

1. cis-3-Chloro-2-propene-1-ol:NAD+ oxidoreductase (rxn14089_c), EC 1.1.1.1
   cis-3-Chloro-2-propene-1-ol + NAD <-> NADH + H+ + cis-3-Chloroallyl aldehyde  (cytosol)
   Genes: vsc:VSVS12_03338 or spei:EHW89_08225 or toc:Toce_0214

2. rxn06890 (rxn06890_c), EC 1.2.1.3
   cis-3-Chloroallyl aldehyde + H2O -> cis-3-Chloroacrylic acid + 3 H+  (cytosol)
   Genes: dhd:Dhaf_2181

3. 2-Chloroethanol:Cytochrome C Oxidoreductase (rxn03597_c), EC 1.1.2.8
   2-Chloroethanol + Pyrroloquinoline-quinone -> 2-Chloroethanal + PQQH2  (cytosol)
   Genes: alt:ambt_01200

4. Chloroacetaldehyde:NAD+ oxidoreductase (rxn03598_c), EC 1.2.1.-, 1.2.1.3
   2-Chloroethanal + H2O + NAD <-> Chloroacetic acid + NADH + 2 H+  (cytosol)
   Genes: dhd:Dhaf_2181

5. Reduced Ferredoxin:Acetylene Oxidoreductase (Atp-Hydrolysing) (rxn06926_c), EC 1.18.6.1
   Ethyne + H2O + ATP + H+ + Reducedferredoxin <-> Ethylene + ADP + Phosphate + Oxidizedferredoxin  (cytosol)
   Genes: geo:Geob_2540 or mhw:ACT01_06160 or cpor:BED41_12095

Genes: dhd:Dhaf_2181, vsc:VSVS12_03338, spei:EHW89_08225, toc:Toce_0214, alt:ambt_01200, geo:Geob_2540, mhw:ACT01_06160, cpor:BED41_12095